One subsystem of EMBL GEMs Verminephrobacter aporrectodeae subsp tuberculatae At4, a genome-scale metabolic model of Verminephrobacter aporrectodeae subsp tuberculatae At4: 21 reactions and 6 genes.
The model file names no subsystems; reactions are grouped by the subsystem or pathway that their identifiers have in BiGG, VMH, KEGG or MetaCyc, so a group may be only a fragment of its pathway.

1. Acetaldehyde reversible transport
   Acetaldehyde [extracellular space] <=> Acetaldehyde [cytosol]
   Genes: none (spontaneous)

2. 2 oxoglutarate reversible transport via symport
   2-Oxoglutarate [extracellular space] + H+ [extracellular space] <=> 2-Oxoglutarate [cytosol] + H+ [cytosol]
   Genes: WP_029554127.1

3. Aspartate transport via proton symport (2 H)
   L-Aspartate [extracellular space] + 2 H+ [extracellular space] => L-Aspartate [cytosol] + 2 H+ [cytosol]
   Genes: WP_010105664.1

4. Benzoate transport (diffusion)
   Benzoate [extracellular space] <=> Benzoate [cytosol]
   Genes: none (spontaneous)

5. CO2 transporter via diffusion
   CO2 [extracellular space] <=> CO2 [cytosol]
   Genes: none (spontaneous)

6. Deoxyribose transport via ABC system
   ATP [cytosol] + H2O [cytosol] + Deoxyribose [extracellular space] => ADP [cytosol] + H+ [cytosol] + Phosphate [cytosol] + Deoxyribose [cytosol]

7. Ethanolamine transport via diffusion  extracellular
   Ethanolamine [extracellular space] <=> Ethanolamine [cytosol]

8. Fumarate transport via proton symport (2 H)
   Fumarate [extracellular space] + 2 H+ [extracellular space] => Fumarate [cytosol] + 2 H+ [cytosol]
   Genes: WP_010105664.1

9. H2O transport via diffusion
   H2O [extracellular space] <=> H2O [cytosol]
   Genes: none (spontaneous)

10. H2St
   Hydrogen sulfide [extracellular space] <=> Hydrogen sulfide [cytosol]
   Genes: none (spontaneous)

11. L-idonate transport via proton symport, reversible, EC 3.6.3
   H+ [extracellular space] + L-Idonate [extracellular space] <=> H+ [cytosol] + L-Idonate [cytosol]

12. L lactate reversible transport via proton symport
   H+ [extracellular space] + L-Lactate [extracellular space] <=> H+ [cytosol] + L-Lactate [cytosol]
   Genes: WP_010106125.1

13. Malate transport via proton symport (2 H)
   2 H+ [extracellular space] + L-Malate [extracellular space] => 2 H+ [cytosol] + L-Malate [cytosol]
   Genes: WP_010105664.1

14. Sodium proton antiporter (H:NA is 1.5)
   2 Sodium [cytosol] + 3 H+ [extracellular space] => 3 H+ [cytosol] + 2 Sodium [extracellular space]

15. Ammonia reversible transport
   Ammonium [extracellular space] <=> Ammonium [cytosol]
   Genes: WP_010100709.1 (can also be spontaneous)

16. O2 transport  diffusion
   O2 [extracellular space] <=> O2 [cytosol]
   Genes: none (spontaneous)

17. Pantothenate sodium symporter
   Sodium [extracellular space] + (R)-Pantothenate [extracellular space] <=> Sodium [cytosol] + (R)-Pantothenate [cytosol]
   Genes: WP_010108031.1

18. L proline reversible transport via proton symport
   H+ [extracellular space] + L-Proline [extracellular space] <=> H+ [cytosol] + L-Proline [cytosol]
   Genes: WP_040891853.1

19. Pyruvate transport in via proton symport
   H+ [extracellular space] + Pyruvate [extracellular space] <=> H+ [cytosol] + Pyruvate [cytosol]
   Genes: WP_010106125.1

20. Succinate transport via proton symport (2 H)
   2 H+ [extracellular space] + Succinate [extracellular space] => 2 H+ [cytosol] + Succinate [cytosol]
   Genes: WP_010105664.1

21. Xanthosine transport in via proton symport
   H+ [extracellular space] + Xanthosine [extracellular space] <=> H+ [cytosol] + Xanthosine [cytosol]

Genes: WP_029554127.1, WP_010105664.1, WP_010106125.1, WP_010100709.1, WP_010108031.1, WP_040891853.1

Subsystem: Transport, extracellular